Pathway: Aminoacyl-tRNA biosynthesis - Paraperibacillus marinus
KEGG pathway pmaf00970
Organism: Paraperibacillus marinus (Prokaryotes > Bacteria > Bacilli > Paraperibacillus)
The steps and any description are KEGG's general ones. This genome's genes are matched to them by orthology.
Only part of this genome's gene assignments is listed here.
Class: Genetic Information Processing > Translation

## Reactions
* L-Tyrosine => L-Tyrosyl-tRNA(Tyr). ATP + L-Tyrosine + tRNA(Tyr) <=> AMP + Diphosphate + L-Tyrosyl-tRNA(Tyr) (R02918, EC 6.1.1.1). Catalysed by tyrosyl-tRNA synthetase: tyrS (V1498_04875), tyrS (V1498_09800).
* L-Arginine => L-Arginyl-tRNA(Arg). ATP + L-Arginine + tRNA(Arg) <=> AMP + Diphosphate + L-Arginyl-tRNA(Arg) (R03646, EC 6.1.1.19). Catalysed by arginyl-tRNA synthetase: argS (V1498_10450), argS (V1498_21265).
* L-Asparagine => L-Asparaginyl-tRNA(Asn). ATP + L-Asparagine + tRNA(Asn) <=> AMP + Diphosphate + L-Asparaginyl-tRNA(Asn) (R03648, EC 6.1.1.22). Catalysed by asparaginyl-tRNA synthetase: asnS (V1498_08135).
* L-Asparaginyl-tRNA(Asn) => L-Aspartyl-tRNA(Asn). L-Asparaginyl-tRNA(Asn) + L-Glutamate + Orthophosphate + ADP <=> L-Aspartyl-tRNA(Asn) + L-Glutamine + ATP + H2O (R04212, EC 6.3.5.6). Catalysed by aspartyl-tRNA(Asn)/glutamyl-tRNA(Gln) amidotransferase subunit B: gatB (V1498_02225); aspartyl-tRNA(Asn)/glutamyl-tRNA(Gln) amidotransferase subunit C: gatC (V1498_02215).
* L-Cysteine => L-Cysteinyl-tRNA(Cys). ATP + L-Cysteine + tRNA(Cys) <=> AMP + Diphosphate + L-Cysteinyl-tRNA(Cys) (R03650, EC 6.1.1.16). Catalysed by cysteinyl-tRNA synthetase: cysS (V1498_00565).
* L-Glutamate => L-Glutamyl-tRNA(Gln). ATP + L-Glutamate + tRNA(Gln) <=> AMP + Diphosphate + L-Glutamyl-tRNA(Gln) (R03651, EC 6.1.1.24). Catalysed by nondiscriminating glutamyl-tRNA synthetase: gltX (V1498_00555).
* Glutaminyl-tRNA => L-Glutamyl-tRNA(Gln). Glutaminyl-tRNA + L-Glutamate + Orthophosphate + ADP <=> L-Glutamyl-tRNA(Gln) + L-Glutamine + ATP + H2O (R03905, EC 6.3.5.7). Catalysed by aspartyl-tRNA(Asn)/glutamyl-tRNA(Gln) amidotransferase subunit B: gatB; aspartyl-tRNA(Asn)/glutamyl-tRNA(Gln) amidotransferase subunit C: gatC.
* Glycine => Glycyl-tRNA(Gly). ATP + Glycine + tRNA(Gly) <=> AMP + Diphosphate + Glycyl-tRNA(Gly) (R03654, EC 6.1.1.14). Catalysed by glycyl-tRNA synthetase alpha chain: glyQ (V1498_06395); glycyl-tRNA synthetase beta chain: glyS (V1498_06400).
* L-Histidine => L-Histidyl-tRNA(His). ATP + L-Histidine + tRNA(His) <=> AMP + Diphosphate + L-Histidyl-tRNA(His) (R03655, EC 6.1.1.21). Catalysed by histidyl-tRNA synthetase: hisS (V1498_05985).
* L-Isoleucine => L-Isoleucyl-tRNA(Ile). ATP + L-Isoleucine + tRNA(Ile) <=> AMP + Diphosphate + L-Isoleucyl-tRNA(Ile) (R03656, EC 6.1.1.5). Catalysed by isoleucyl-tRNA synthetase: ileS (V1498_07345), ileS (V1498_14735).
* L-Leucine => L-Leucyl-tRNA. ATP + L-Leucine + tRNA(Leu) <=> AMP + Diphosphate + L-Leucyl-tRNA (R03657, EC 6.1.1.4). Catalysed by leucyl-tRNA synthetase: leuS (V1498_04645).
* L-Lysine => L-Lysyl-tRNA. ATP + L-Lysine + tRNA(Lys) <=> AMP + Diphosphate + L-Lysyl-tRNA (R03658, EC 6.1.1.6). Catalysed by lysyl-tRNA synthetase, class II: lysS (V1498_00430), lysS (V1498_19270).
* L-Methionyl-tRNA + 10-Formyltetrahydrofolate <=> Tetrahydrofolate + N-Formylmethionyl-tRNA (R03940, EC 2.1.2.9). Catalysed by methionyl-tRNA formyltransferase: fmt (V1498_14630).
* L-Phenylalanine => L-Phenylalanyl-tRNA(Phe). ATP + L-Phenylalanine + tRNA(Phe) <=> AMP + Diphosphate + L-Phenylalanyl-tRNA(Phe) (R03660, EC 6.1.1.20). Catalysed by phenylalanyl-tRNA synthetase alpha chain: pheS (V1498_05305); phenylalanyl-tRNA synthetase beta chain: pheT (V1498_05310).
* L-Serine => L-Seryl-tRNA(Ser). ATP + L-Serine + tRNA(Ser) <=> AMP + Diphosphate + L-Seryl-tRNA(Ser) (R03662, EC 6.1.1.11). Catalysed by seryl-tRNA synthetase: serS (V1498_00085).
* L-Threonine => L-Threonyl-tRNA(Thr). ATP + L-Threonine + tRNA(Thr) <=> AMP + Diphosphate + L-Threonyl-tRNA(Thr) (R03663, EC 6.1.1.3). Catalysed by threonyl-tRNA synthetase: thrS (V1498_05240), thrS (V1498_05245).
* L-Aspartate => L-Aspartyl-tRNA(Asp). tRNA(Asp) + L-Aspartate + ATP <=> L-Aspartyl-tRNA(Asp) + Diphosphate + AMP (R05577, EC 6.1.1.12). Catalysed by aspartyl-tRNA synthetase: aspS (V1498_05990).
* L-Glutamate => L-Glutamyl-tRNA(Glu). tRNA(Glu) + L-Glutamate + ATP <=> L-Glutamyl-tRNA(Glu) + Diphosphate + AMP (R05578, EC 6.1.1.24). Catalysed by nondiscriminating glutamyl-tRNA synthetase: gltX.
* L-Serine => L-Seryl-tRNA(Sec). ATP + L-Serine + tRNA(Sec) <=> AMP + Diphosphate + L-Seryl-tRNA(Sec) (R08218, EC 6.1.1.11). Catalysed by seryl-tRNA synthetase: serS.
* L-Seryl-tRNA(Sec) => L-Selenocysteinyl-tRNA(Sec). L-Seryl-tRNA(Sec) + Selenophosphoric acid <=> L-Selenocysteinyl-tRNA(Sec) + Orthophosphate (R08219, EC 2.9.1.1). Catalysed by L-seryl-tRNA(Ser) seleniumtransferase: selA (V1498_11425).

## Other genes on the map
* V1498_00145: tRNA-Ile [K14227]
* V1498_04420: tRNA-Ile [K14227]
* V1498_17610: tRNA-Tyr [K14236]
* V1498_11795: tRNA-Sec [K14238]
